A KEGG organism pathway
Organism: Aurantimicrobium photophilum (Prokaryotes > Bacteria > Actinomycetota > Aurantimicrobium)
Genes are placed on KEGG's reference pathway by orthology. The organism may not use every step.

Reaction sequence 1
1) Pyruvate + Thiamin diphosphate => 2-(alpha-Hydroxyethyl)thiamine diphosphate. Pyruvate + Thiamin diphosphate <=> 2-(alpha-Hydroxyethyl)thiamine diphosphate + CO2 (R00014, EC 1.2.4.1). Catalysed by pyruvate dehydrogenase E1 component: AURMO_00725.
2) 2-(alpha-Hydroxyethyl)thiamine diphosphate + Enzyme N6-(lipoyl)lysine <=> [Dihydrolipoyllysine-residue acetyltransferase] S-acetyldihydrolipoyllysine + Thiamin diphosphate (R03270, EC 1.2.4.1). Catalysed by pyruvate dehydrogenase E1 component: AURMO_00725.
3) [Dihydrolipoyllysine-residue acetyltransferase] S-acetyldihydrolipoyllysine => Acetyl-CoA + Enzyme N6-(dihydrolipoyl)lysine. Acetyl-CoA + Enzyme N6-(dihydrolipoyl)lysine <=> CoA + [Dihydrolipoyllysine-residue acetyltransferase] S-acetyldihydrolipoyllysine (R02569, EC 2.3.1.12). Catalysed by pyruvate dehydrogenase E2 component (dihydrolipoyllysine-residue acetyltransferase): AURMO_00746.
  Alternative to steps 1-3: Pyruvate => Acetyl-CoA. Pyruvate + CoA + NAD+ <=> Acetyl-CoA + CO2 + NADH + H+ (R00209, EC 1.2.1.104). Catalysed by pyruvate dehydrogenase E1 component: AURMO_00725; dihydrolipoyl dehydrogenase: AURMO_00747; pyruvate dehydrogenase E2 component (dihydrolipoyllysine-residue acetyltransferase): AURMO_00746.
4) Enzyme N6-(dihydrolipoyl)lysine <=> Enzyme N6-(lipoyl)lysine. Enzyme N6-(dihydrolipoyl)lysine + NAD+ <=> Enzyme N6-(lipoyl)lysine + NADH + H+ (R07618, EC 1.8.1.4). Catalysed by dihydrolipoyl dehydrogenase: AURMO_00747.

Reaction sequence 2
1) Octanoyl-[acp] => [Lipoyl-carrier protein E2]-N6-octanoyl-L-lysine. Octanoyl-[acp] + Lipoyl-carrier protein E2 <=> [Lipoyl-carrier protein E2]-N6-octanoyl-L-lysine + Acyl-carrier protein (R12427, EC 2.3.1.181). Catalysed by lipoyl(octanoyl) transferase: AURMO_00744.
2) [Lipoyl-carrier protein E2]-N6-octanoyl-L-lysine => Enzyme N6-(dihydrolipoyl)lysine. [Lipoyl-carrier protein E2]-N6-octanoyl-L-lysine + [Fe-S] cluster scaffold protein carrying a [4Fe-4S]2+ cluster + 2 S-Adenosyl-L-methionine + 2 Reduced [2Fe-2S] ferredoxin + 8 H+ <=> Enzyme N6-(dihydrolipoyl)lysine + [Fe-S] cluster scaffold protein + 2 Hydrogen sulfide + 4 Fe2+ + 2 L-Methionine + 2 5'-Deoxyadenosine + 2 Oxidized [2Fe-2S] ferredoxin (R12423, EC 2.8.1.8). Catalysed by lipoyl synthase: AURMO_00743.
3) From the substrate of step 1: Octanoyl-[acp] => [Glycine cleavage system H]-N6-octanoyl-L-lysine. Octanoyl-[acp] + Glycine cleavage system H <=> [Glycine cleavage system H]-N6-octanoyl-L-lysine + Acyl-carrier protein (R12428, EC 2.3.1.181). Catalysed by lipoyl(octanoyl) transferase: AURMO_00744.
4) [Glycine cleavage system H]-N6-octanoyl-L-lysine => Dihydrolipoylprotein. [Glycine cleavage system H]-N6-octanoyl-L-lysine + [Fe-S] cluster scaffold protein carrying a [4Fe-4S]2+ cluster + 2 S-Adenosyl-L-methionine + 2 Reduced [2Fe-2S] ferredoxin + 8 H+ <=> Dihydrolipoylprotein + [Fe-S] cluster scaffold protein + 2 Hydrogen sulfide + 4 Fe2+ + 2 L-Methionine + 2 5'-Deoxyadenosine + 2 Oxidized [2Fe-2S] ferredoxin (R12424, EC 2.8.1.8). Catalysed by lipoyl synthase: AURMO_00743.

Reaction sequence 3
1) Glycine + Lipoylprotein <=> [Protein]-S8-aminomethyldihydrolipoyllysine + CO2 (R03425, EC 1.4.4.2). Catalysed by glycine cleavage system P protein (glycine dehydrogenase): AURMO_01219.
2) [Protein]-S8-aminomethyldihydrolipoyllysine + Tetrahydrofolate <=> Dihydrolipoylprotein + 5,10-Methylenetetrahydrofolate + Ammonia (R04125, EC 2.1.2.10). Catalysed by glycine cleavage system T protein (aminomethyltransferase): AURMO_01221.
3) Dihydrolipoylprotein <=> Lipoylprotein. Dihydrolipoylprotein + NAD+ <=> Lipoylprotein + NADH + H+ (R03815, EC 1.8.1.4). Catalysed by dihydrolipoyl dehydrogenase: AURMO_00747.
4) From the substrate of step 2: Glycine + Tetrahydrofolate => Ammonia + 5,10-Methylenetetrahydrofolate. Glycine + Tetrahydrofolate + NAD+ <=> 5,10-Methylenetetrahydrofolate + Ammonia + CO2 + NADH + H+ (R01221, EC 1.4.1.27). Catalysed by glycine cleavage system P protein (glycine dehydrogenase): AURMO_01219; dihydrolipoyl dehydrogenase: AURMO_00747; glycine cleavage system T protein (aminomethyltransferase): AURMO_01221; glycine cleavage system H protein: AURMO_01220.

Further reactions
  Links Enzyme N6-(dihydrolipoyl)lysine + 2-Methylpropanoyl-CoA and [Dihydrolipoyllysine-residue (2-methylpropanoyl)transferase] S-(2-methylpropanoyl)dihydrolipoyllysine. 2-Methylpropanoyl-CoA + Enzyme N6-(dihydrolipoyl)lysine <=> CoA + [Dihydrolipoyllysine-residue (2-methylpropanoyl)transferase] S-(2-methylpropanoyl)dihydrolipoyllysine (R02662, EC 2.3.1.168). Catalysed by 2-oxoisovalerate dehydrogenase E2 component (dihydrolipoyl transacylase): AURMO_00029.
  Links Enzyme N6-(dihydrolipoyl)lysine + (S)-2-Methylbutanoyl-CoA and [Dihydrolipoyllysine-residue (2-methylpropanoyl)transferase] S-(2-methylbutanoyl)dihydrolipoyllysine. (S)-2-Methylbutanoyl-CoA + Enzyme N6-(dihydrolipoyl)lysine <=> CoA + [Dihydrolipoyllysine-residue (2-methylpropanoyl)transferase] S-(2-methylbutanoyl)dihydrolipoyllysine (R03174, EC 2.3.1.168). Catalysed by 2-oxoisovalerate dehydrogenase E2 component (dihydrolipoyl transacylase): AURMO_00029.
  Links Enzyme N6-(dihydrolipoyl)lysine + 3-Methylbutanoyl-CoA and [Dihydrolipoyllysine-residue (2-methylpropanoyl)transferase] S-(3-methylbutanoyl)dihydrolipoyllysine. 3-Methylbutanoyl-CoA + Enzyme N6-(dihydrolipoyl)lysine <=> CoA + [Dihydrolipoyllysine-residue (2-methylpropanoyl)transferase] S-(3-methylbutanoyl)dihydrolipoyllysine (R04097, EC 2.3.1.168). Catalysed by 2-oxoisovalerate dehydrogenase E2 component (dihydrolipoyl transacylase): AURMO_00029.
  2-Oxoglutarate + Thiamin diphosphate => 3-Carboxy-1-hydroxypropyl-ThPP. 2-Oxoglutarate + Thiamin diphosphate <=> 3-Carboxy-1-hydroxypropyl-ThPP + CO2 (R00621, EC 1.2.4.2). Catalysed by multifunctional 2-oxoglutarate metabolism enzyme: AURMO_00429.
  3-Carboxy-1-hydroxypropyl-ThPP + Enzyme N6-(lipoyl)lysine <=> [Dihydrolipoyllysine-residue succinyltransferase] S-succinyldihydrolipoyllysine + Thiamin diphosphate (R03316, EC 1.2.4.2). Catalysed by multifunctional 2-oxoglutarate metabolism enzyme: AURMO_00429.
  Links Thiamin diphosphate + 3-Methyl-2-oxobutanoic acid and 2-Methyl-1-hydroxypropyl-ThPP. 3-Methyl-2-oxobutanoic acid + Thiamin diphosphate <=> 2-Methyl-1-hydroxypropyl-ThPP + CO2 (R07599, EC 1.2.4.4). Catalysed by 2-oxoisovalerate dehydrogenase E1 component subunit alpha: AURMO_00027; 2-oxoisovalerate dehydrogenase E1 component subunit beta: AURMO_00028.
  Links 2-Methyl-1-hydroxypropyl-ThPP + Enzyme N6-(lipoyl)lysine and Thiamin diphosphate + [Dihydrolipoyllysine-residue (2-methylpropanoyl)transferase] S-(2-methylpropanoyl)dihydrolipoyllysine. 2-Methyl-1-hydroxypropyl-ThPP + Enzyme N6-(lipoyl)lysine <=> [Dihydrolipoyllysine-residue (2-methylpropanoyl)transferase] S-(2-methylpropanoyl)dihydrolipoyllysine + Thiamin diphosphate (R07600, EC 1.2.4.4). Catalysed by 2-oxoisovalerate dehydrogenase E1 component subunit alpha: AURMO_00027; 2-oxoisovalerate dehydrogenase E1 component subunit beta: AURMO_00028.
  Links Thiamin diphosphate + 4-Methyl-2-oxopentanoate and 3-Methyl-1-hydroxybutyl-ThPP. 4-Methyl-2-oxopentanoate + Thiamin diphosphate <=> 3-Methyl-1-hydroxybutyl-ThPP + CO2 (R07601, EC 1.2.4.4). Catalysed by 2-oxoisovalerate dehydrogenase E1 component subunit alpha: AURMO_00027; 2-oxoisovalerate dehydrogenase E1 component subunit beta: AURMO_00028.
  Links 3-Methyl-1-hydroxybutyl-ThPP + Enzyme N6-(lipoyl)lysine and Thiamin diphosphate + [Dihydrolipoyllysine-residue (2-methylpropanoyl)transferase] S-(3-methylbutanoyl)dihydrolipoyllysine. 3-Methyl-1-hydroxybutyl-ThPP + Enzyme N6-(lipoyl)lysine <=> [Dihydrolipoyllysine-residue (2-methylpropanoyl)transferase] S-(3-methylbutanoyl)dihydrolipoyllysine + Thiamin diphosphate (R07602, EC 1.2.4.4). Catalysed by 2-oxoisovalerate dehydrogenase E1 component subunit alpha: AURMO_00027; 2-oxoisovalerate dehydrogenase E1 component subunit beta: AURMO_00028.
  Links Thiamin diphosphate + (S)-3-Methyl-2-oxopentanoic acid and 2-Methyl-1-hydroxybutyl-ThPP. (S)-3-Methyl-2-oxopentanoic acid + Thiamin diphosphate <=> 2-Methyl-1-hydroxybutyl-ThPP + CO2 (R07603, EC 1.2.4.4). Catalysed by 2-oxoisovalerate dehydrogenase E1 component subunit alpha: AURMO_00027; 2-oxoisovalerate dehydrogenase E1 component subunit beta: AURMO_00028.
  Links 2-Methyl-1-hydroxybutyl-ThPP + Enzyme N6-(lipoyl)lysine and Thiamin diphosphate + [Dihydrolipoyllysine-residue (2-methylpropanoyl)transferase] S-(2-methylbutanoyl)dihydrolipoyllysine. 2-Methyl-1-hydroxybutyl-ThPP + Enzyme N6-(lipoyl)lysine <=> [Dihydrolipoyllysine-residue (2-methylpropanoyl)transferase] S-(2-methylbutanoyl)dihydrolipoyllysine + Thiamin diphosphate (R07604, EC 1.2.4.4). Catalysed by 2-oxoisovalerate dehydrogenase E1 component subunit alpha: AURMO_00027; 2-oxoisovalerate dehydrogenase E1 component subunit beta: AURMO_00028.
  [Dihydrolipoyllysine-residue succinyltransferase] S-succinyldihydrolipoyllysine => Succinyl-CoA + Enzyme N6-(dihydrolipoyl)lysine. Succinyl-CoA + Enzyme N6-(dihydrolipoyl)lysine <=> CoA + [Dihydrolipoyllysine-residue succinyltransferase] S-succinyldihydrolipoyllysine (R02570, EC 2.3.1.61). Catalysed by multifunctional 2-oxoglutarate metabolism enzyme: AURMO_00429.

The pathway described above: Lipoic acid metabolism - Aurantimicrobium photophilum
KEGG pathway aum00785
Class: Metabolism > Metabolism of cofactors and vitamins

Modules complete in this genome
  Glycine cleavage system (M00621)
  Pyruvate oxidation, pyruvate => acetyl-CoA (M00307)
  Lipoic acid biosynthesis, plants and bacteria, octanoyl-ACP => dihydrolipoyl-E2/H (M00881)
